One subsystem of 16bestgem Saccharina japonica, a genome-scale metabolic model of Saccharina japonica: 7 reactions and 28 genes.

reaction | equation | compartment | EC | gene rule | PMID
2-Phospho-D-glycerate hydro-lyase | 2-phospho-D-glycerate <-> phosphoenolpyruvate + H2O | cytosol | - | (SJ13450) or (SJ08386) or (SJ17529) or (SJ18789) | -
PEP carboxylase | phosphoenolpyruvate + hydrogencarbonate -> phosphate + oxaloacetate | cytosol | - | (SJ21138) or (SJ04004) | -
(S)-malate:NAD+ oxidoreductase | (S)-malate + NAD+ <-> oxaloacetate + NADH + H+ | cytosol | - | (SJ05075) or (SJ06713) or (SJ15746 and SJ15523) or (SJ15887) or (SJ02640) or (SJ15523) or (SJ15746) | -
5,10-Methylenetetrahydrofolate:glycine hydroxymethyltransferase | L-serine + a tetrahydrofolate <-> glycine + a 5,10-methylenetetrahydrofolate + H2O | cytosol | - | (SJ15530) or (SJ03668) or (SJ16628) | -
hydroxypyruvate reductase | D-glycerate + NAD(P)+ <-> hydroxypyruvate + NAD(P)H + H+ | cytosol | - | (SJ15819 and SJ15820) or (SJ15820) or (SJ15819) or (SJ13526) or (SJ13642) | -
2-Phospho-D-glycerate 2,3-phosphomutase | 2-phospho-D-glycerate <-> 3-phospho-D-glycerate | cytosol | - | (SJ13678) or (SJ09590) or (SJ14916) or (SJ15947) or (SJ12497) or (SJ21685) or (SJ08424 and SJ15529) or (SJ12299) | -
formaldehyde thf binding | formaldehyde + a tetrahydrofolate -> a 5,10-methylenetetrahydrofolate + H2O | cytosol | - | - | -

Subsystem: formaldehyde assimilation I (serine pathway)